LPS core biosynthesis in Gimesia fumaroli

Class: Bacterial outer membrane biogenesis. Proteins placed by automatic annotation (unreviewed entries).

Member: lipid IVA 3-deoxy-D-manno-octulosonic acid transferase (EC 2.4.99.12). Genes: waaA (Enr17x_21840, A0A518IAL8)
  lipid IVA (E. coli) + CMP-3-deoxy-beta-D-manno-octulosonate = alpha-Kdo-(2->6)-lipid IVA (E. coli) + CMP + H(+) [RHEA:28066]
